Regulon: Scf00191.g12035 targets
Species: Utricularia gibba
Database: PlantRegMap
Method: promoter motif matches that lie in conserved elements or pass the FunTFBS conservation filter

Targets with a functional binding site (FunTFBS) (208):
Scf00001.g226, Scf00001.g380, Scf00001.g72, Scf00001.g99, Scf00002.g476, Scf00002.g477, Scf00002.g503, Scf00003.g728, Scf00005.g1021, Scf00005.g935, Scf00008.g1340, Scf00008.g1389, Scf00011.g1710, Scf00011.g1804, Scf00012.g1881, Scf00013.g2032, Scf00013.g2033, Scf00019.g2718, Scf00020.g2753, Scf00021.g2949, Scf00021.g2950, Scf00022.g2991, Scf00022.g3011, Scf00024.g3214, Scf00024.g3237,
Scf00025.g3328, Scf00027.g3518, Scf00028.g3528, Scf00029.g3721, Scf00030.g3803, Scf00030.g3804, Scf00031.g3895, Scf00031.g3930, Scf00032.g3959, Scf00032.g4014, Scf00035.g4270, Scf00036.g4364, Scf00039.g4569, Scf00040.g4652, Scf00042.g4798, Scf00042.g4806, Scf00042.g4867, Scf00043.g4899, Scf00044.g4998, Scf00044.g5042, Scf00045.g5064, Scf00046.g5134, Scf00048.g5343, Scf00049.g5359, Scf00049.g5396,
Scf00051.g5558, Scf00052.g5590, Scf00054.g5737, Scf00055.g5822, Scf00061.g6269, Scf00068.g6671, Scf00072.g6905, Scf00078.g7195, Scf00078.g7243, Scf00081.g7394, Scf00081.g7395, Scf00081.g7443, Scf00083.g7568, Scf00092.g8005, Scf00094.g8169, Scf00096.g8253, Scf00097.g8329, Scf00098.g8369, Scf00099.g8403, Scf00100.g8442, Scf00106.g8785, Scf00112.g9084, Scf00115.g9170, Scf00115.g9183, Scf00116.g9263,
Scf00116.g9267, Scf00117.g9282, Scf00117.g9283, Scf00124.g9630, Scf00124.g9662, Scf00126.g9743, Scf00132.g9978, Scf00133.g10030, Scf00134.g10070, Scf00138.g10197, Scf00141.g10303, Scf00142.g10342, Scf00153.g10740, Scf00153.g10753, Scf00157.g10898, Scf00157.g10921, Scf00157.g10922, Scf00159.g10973, Scf00160.g11043, Scf00160.g11064, Scf00161.g11079, Scf00162.g11120, Scf00169.g11362, Scf00169.g11363, Scf00170.g11427,
Scf00174.g11526, Scf00185.g11800, Scf00185.g11801, Scf00186.g11843, Scf00186.g11844, Scf00188.g11930, Scf00190.g11967, Scf00190.g11968, Scf00191.g12020, Scf00192.g12065, Scf00193.g12072, Scf00194.g12108, Scf00198.g12266, Scf00199.g12316, Scf00200.g12327, Scf00200.g12356, Scf00205.g12512, Scf00207.g12594, Scf00210.g12665, Scf00210.g12666, Scf00211.g12679, Scf00220.g12988, Scf00229.g13253, Scf00231.g13313, Scf00248.g13741,
Scf00253.g13853, Scf00260.g14012, Scf00271.g14288, Scf00284.g14639, Scf00285.g14664, Scf00288.g14738, Scf00296.g14907, Scf00297.g14957, Scf00309.g15197, Scf00337.g15771, Scf00349.g15996, Scf00358.g16202, Scf00365.g16337, Scf00366.g16350, Scf00366.g16351, Scf00376.g16533, Scf00378.g16599, Scf00378.g16600, Scf00385.g16726, Scf00393.g16863, Scf00393.g16876, Scf00419.g17363, Scf00434.g17607, Scf00442.g17751, Scf00449.g17873,
Scf00454.g17960, Scf00467.g18150, Scf00475.g18275, Scf00499.g18656, Scf00506.g18767, Scf00512.g18846, Scf00513.g18859, Scf00514.g18874, Scf00516.g18912, Scf00516.g18913, Scf00520.g18970, Scf00535.g19141, Scf00536.g19164, Scf00542.g19249, Scf00545.g19296, Scf00560.g19458, Scf00570.g19585, Scf00571.g19610, Scf00571.g19611, Scf00583.g19761, Scf00590.g19841, Scf00606.g20020, Scf00611.g20076, Scf00641.g20361, Scf00646.g20418,
Scf00696.g20898, Scf00696.g20906, Scf00710.g21036, Scf00715.g21072, Scf00754.g21450, Scf00759.g21490, Scf00759.g21491, Scf00772.g21623, Scf00781.g21694, Scf00783.g21720, Scf00787.g21758, Scf00796.g21835, Scf00807.g21930, Scf00851.g22252, Scf00864.g22333, Scf00880.g22450, Scf00895.g22561, Scf00895.g22562, Scf00904.g22621, Scf00925.g22761, Scf00954.g22935, Scf00963.g22997, Scf00968.g23025, Scf01007.g23225, Scf01025.g23328,
Scf01026.g23337, Scf01089.g23667, Scf01138.g23890, Scf01157.g23986, Scf01157.g23987, Scf01177.g24056, Scf01297.g24434, Scf01317.g24494

Targets with a motif in a conserved element (945):
Scf00021.g2960, Scf00011.g1736, Scf00053.g5707, Scf00488.g18494, Scf00959.g22967, Scf00065.g6491, Scf00354.g16127, Scf00105.g8687, Scf00266.g14164, Scf00021.g2954, Scf00632.g20272, Scf00001.g300, Scf00073.g6940, Scf00147.g10526, Scf00254.g13878, Scf00054.g5740, Scf00721.g21134, Scf01166.g24017, Scf00911.g22669, Scf00136.g10149, Scf00153.g10772, Scf00186.g11849, Scf00079.g7302, Scf00139.g10224, Scf00453.g17940,
Scf00211.g12696, Scf00028.g3541, Scf00053.g5696, Scf00253.g13863, Scf00302.g15043, Scf00336.g15748, Scf00204.g12490, Scf00042.g4839, Scf00499.g18662, Scf00340.g15826, Scf00017.g2481, Scf00123.g9597, Scf00055.g5819, Scf00334.g15689, Scf00073.g6925, Scf00590.g19842, Scf00277.g14462, Scf00115.g9192, Scf00459.g18046, Scf00425.g17450, Scf00086.g7686, Scf00019.g2672, Scf00030.g3801, Scf00178.g11624, Scf00068.g6694,
Scf00112.g9083, Scf00543.g19268, Scf00122.g9517, Scf00110.g8922, Scf00226.g13144, Scf00266.g14165, Scf00163.g11156, Scf00762.g21518, Scf00125.g9676, Scf00009.g1544, Scf00208.g12612, Scf00066.g6562, Scf00343.g15883, Scf00001.g286, Scf00624.g20184, Scf00173.g11485, Scf00121.g9499, Scf00280.g14520, Scf00004.g878, Scf00480.g18344, Scf00014.g2077, Scf00121.g9506, Scf00022.g3070, Scf00581.g19733, Scf00046.g5185,
Scf01183.g24072, Scf00005.g951, Scf00129.g9832, Scf00879.g22440, Scf00122.g9541, Scf00488.g18500, Scf01045.g23439, Scf00530.g19068, Scf00732.g21251, Scf00469.g18183, Scf00030.g3800, Scf00907.g22637, Scf00160.g11054, Scf00021.g2962, Scf00221.g13016, Scf00164.g11221, Scf00252.g13841, Scf00042.g4829, Scf00828.g22076, Scf00002.g457, Scf00315.g15319, Scf00422.g17395, Scf00029.g3644, Scf00010.g1702, Scf00147.g10514,
Scf00108.g8868, Scf00115.g9202, Scf00024.g3227, Scf00828.g22075, Scf00126.g9720, Scf00110.g8951, Scf00315.g15318, Scf00118.g9342, Scf00266.g14162, Scf00915.g22696, Scf00494.g18594, Scf00008.g1415, Scf00182.g11730, Scf00173.g11494, Scf00873.g22403, Scf00279.g14496, Scf00158.g10948, Scf00155.g10831, Scf00606.g20019, Scf00004.g879, Scf00147.g10511, Scf00554.g19392, Scf00229.g13246, Scf00064.g6452, Scf00018.g2589,
Scf00380.g16631, Scf00417.g17316, Scf00011.g1742, Scf00021.g2925, Scf00081.g7390, Scf00891.g22531, Scf00826.g22060, Scf00082.g7481, Scf00589.g19833, Scf00416.g17296, Scf00074.g6987, Scf00013.g1998, Scf00038.g4491, Scf00368.g16410, Scf00024.g3186, Scf00023.g3132, Scf00025.g3255, Scf00345.g15923, Scf00014.g2140, Scf00122.g9528, Scf00127.g9771, Scf00032.g3990, Scf00017.g2473, Scf00003.g717, Scf00094.g8176,
Scf00251.g13801, Scf00348.g15983, Scf00056.g5868, Scf00051.g5551, Scf00122.g9540, Scf00218.g12952, Scf00603.g19993, Scf00059.g6123, Scf01206.g24162, Scf00116.g9240, Scf00147.g10513, Scf00897.g22582, Scf00005.g1053, Scf00485.g18441, Scf00689.g20820, Scf00095.g8184, Scf00340.g15836, Scf00268.g14222, Scf00319.g15381, Scf00053.g5713, Scf00030.g3819, Scf00601.g19955, Scf00002.g483, Scf00419.g17349, Scf00046.g5201,
Scf00194.g12129, Scf00848.g22235, Scf00017.g2459, Scf00964.g22998, Scf00276.g14415, Scf00115.g9225, Scf00004.g905, Scf00648.g20446, Scf00853.g22278, Scf00562.g19477, Scf00127.g9757, Scf00020.g2825, Scf00141.g10318, Scf00021.g2940, Scf00033.g4096, Scf00010.g1640, Scf00060.g6154, Scf01050.g23467, Scf00276.g14419, Scf00891.g22528, Scf00006.g1153, Scf00271.g14302, Scf00007.g1212, Scf00891.g22532, Scf00226.g13151,
Scf00199.g12301, Scf00056.g5945, Scf00140.g10260, Scf00023.g3078, Scf00035.g4223, Scf00005.g969, Scf01027.g23345, Scf00185.g11829, Scf00410.g17185, Scf00260.g14021, Scf00389.g16797, Scf00001.g105, Scf00340.g15817, Scf00153.g10756, Scf00661.g20580, Scf00052.g5607, Scf00185.g11806, Scf00146.g10480, Scf00260.g14024, Scf00344.g15904, Scf00511.g18834, Scf00080.g7384, Scf00302.g15042, Scf00078.g7259, Scf00042.g4796,
Scf00078.g7212, Scf00082.g7511, Scf00126.g9714, Scf00333.g15670, Scf00400.g17021, Scf00030.g3782, Scf00081.g7444, Scf00772.g21629, Scf00540.g19213, Scf00689.g20821, Scf00589.g19827, Scf00419.g17351, Scf00089.g7866, Scf00206.g12548, Scf00202.g12415, Scf00666.g20629, Scf00030.g3805, Scf00282.g14593, Scf01274.g24372, Scf00129.g9867, Scf00084.g7587, Scf00029.g3667, Scf00143.g10366, Scf00987.g23131, Scf00468.g18177,
Scf00227.g13170, Scf00009.g1488, Scf00126.g9731, Scf00710.g21044, Scf00012.g1899, Scf00006.g1106, Scf00815.g21983, Scf00042.g4828, Scf00102.g8578, Scf00044.g5017, Scf00394.g16890, Scf00012.g1912, Scf00407.g17128, Scf00096.g8257, Scf00076.g7123, Scf00439.g17689, Scf00012.g1860, Scf00663.g20604, Scf00190.g12005, Scf00035.g4269, Scf00091.g7976, Scf00001.g95, Scf00203.g12433, Scf00034.g4191, Scf00190.g11977,
Scf00328.g15566, Scf00452.g17913, Scf00376.g16541, Scf00499.g18670, Scf01166.g24018, Scf00093.g8084, Scf00408.g17162, Scf00187.g11904, Scf00031.g3874, Scf00228.g13220, Scf00040.g4688, Scf00039.g4556, Scf00356.g16172, Scf00474.g18263, Scf00818.g22006, Scf01019.g23288, Scf00199.g12303, Scf00001.g339, Scf00658.g20554, Scf00167.g11305, Scf00851.g22259, Scf00396.g16931, Scf00161.g11102, Scf00048.g5326, Scf00361.g16270,
Scf00387.g16753, Scf00341.g15866, Scf00303.g15083, Scf00704.g20977, Scf00105.g8716, Scf00005.g1009, Scf00151.g10675, Scf00441.g17726, Scf00004.g811, Scf00019.g2695, Scf00789.g21777, Scf00435.g17628, Scf00300.g15009, Scf00031.g3896, Scf00134.g10057, Scf00042.g4799, Scf00332.g15660, Scf00838.g22136, Scf00123.g9586, Scf00780.g21686, Scf00434.g17608, Scf00236.g13455, Scf00204.g12489, Scf00563.g19490, Scf00048.g5288,
Scf00068.g6666, Scf00080.g7327, Scf00073.g6937, Scf00040.g4657, Scf00780.g21679, Scf00107.g8787, Scf00132.g9996, Scf00459.g18044, Scf00611.g20073, Scf00079.g7299, Scf00586.g19790, Scf00045.g5071, Scf00028.g3542, Scf00028.g3524, Scf00445.g17802, Scf00067.g6643, Scf00353.g16111, Scf00710.g21045, Scf00186.g11848, Scf00054.g5752, Scf01054.g23483, Scf00353.g16112, Scf00066.g6530, Scf00043.g4889, Scf00731.g21235,
Scf00489.g18516, Scf00706.g20994, Scf00055.g5823, Scf01296.g24431, Scf00475.g18274, Scf00200.g12355, Scf00045.g5067, Scf00001.g288, Scf00405.g17105, Scf00907.g22640, Scf00008.g1405, Scf00088.g7814, Scf01083.g23632, Scf00304.g15093, Scf00094.g8128, Scf00052.g5584, Scf00392.g16846, Scf00041.g4709, Scf00146.g10489, Scf00941.g22843, Scf00184.g11792, Scf00094.g8134, Scf00253.g13858, Scf00002.g465, Scf00008.g1381,
Scf00431.g17549, Scf00120.g9469, Scf00354.g16131, Scf00249.g13750, Scf00524.g19015, Scf00003.g718, Scf00203.g12439, Scf00313.g15244, Scf00006.g1151, Scf00897.g22574, Scf00134.g10058, Scf00079.g7303, Scf00419.g17348, Scf00036.g4308, Scf00305.g15108, Scf00227.g13189, Scf00570.g19581, Scf00215.g12840, Scf00064.g6434, Scf00744.g21363, Scf00093.g8083, Scf00411.g17208, Scf00643.g20397, Scf00020.g2772, Scf00231.g13321,
Scf00005.g970, Scf00062.g6329, Scf00010.g1661, Scf01177.g24054, Scf01035.g23391, Scf01230.g24240, Scf00105.g8746, Scf00012.g1873, Scf00130.g9889, Scf00103.g8631, Scf00231.g13318, Scf00124.g9652, Scf00232.g13329, Scf00564.g19513, Scf00018.g2582, Scf00776.g21659, Scf00004.g913, Scf00053.g5708, Scf00208.g12602, Scf00015.g2244, Scf00493.g18569, Scf00052.g5581, Scf00053.g5697, Scf00010.g1594, Scf00197.g12252,
Scf00061.g6251, Scf00170.g11398, Scf00284.g14629, Scf00217.g12886, Scf00356.g16168, Scf00909.g22649, Scf00441.g17727, Scf00055.g5832, Scf00102.g8583, Scf01134.g23868, Scf00077.g7166, Scf00080.g7342, Scf00090.g7905, Scf01083.g23631, Scf00555.g19407, Scf00088.g7787, Scf00141.g10319, Scf01007.g23228, Scf00488.g18493, Scf00750.g21412, Scf00130.g9890, Scf00008.g1416, Scf00180.g11683, Scf00045.g5110, Scf00642.g20378,
Scf00233.g13365, Scf00055.g5849, Scf00448.g17842, Scf01085.g23651, Scf00039.g4581, Scf00405.g17109, Scf00018.g2576, Scf00117.g9320, Scf00202.g12409, Scf01265.g24353, Scf00459.g18047, Scf00001.g41, Scf00097.g8314, Scf00199.g12304, Scf00153.g10757, Scf00014.g2147, Scf00728.g21206, Scf00023.g3092, Scf00910.g22656, Scf01120.g23806, Scf00153.g10750, Scf00148.g10578, Scf00468.g18176, Scf00226.g13157, Scf00080.g7346,
Scf00098.g8391, Scf00003.g637, Scf00764.g21545, Scf00015.g2158, Scf00045.g5108, Scf00761.g21512, Scf00540.g19212, Scf00387.g16759, Scf00901.g22602, Scf00948.g22890, Scf00094.g8175, Scf00035.g4276, Scf00568.g19559, Scf00588.g19810, Scf00038.g4457, Scf00028.g3561, Scf00498.g18643, Scf00096.g8239, Scf00194.g12117, Scf00262.g14067, Scf00002.g505, Scf00274.g14377, Scf01153.g23968, Scf00171.g11443, Scf00767.g21577,
Scf00441.g17742, Scf00428.g17489, Scf00215.g12841, Scf00027.g3454, Scf00586.g19796, Scf00218.g12950, Scf00665.g20620, Scf00762.g21522, Scf00001.g240, Scf00601.g19956, Scf00487.g18473, Scf00033.g4045, Scf00034.g4190, Scf00896.g22568, Scf00113.g9092, Scf00340.g15814, Scf01027.g23344, Scf00056.g5884, Scf00303.g15082, Scf00288.g14722, Scf00092.g8001, Scf00127.g9775, Scf00029.g3720, Scf00941.g22845, Scf00604.g19997,
Scf00106.g8766, Scf00094.g8127, Scf00123.g9592, Scf00155.g10837, Scf00735.g21282, Scf00012.g1862, Scf00742.g21333, Scf00001.g329, Scf00193.g12097, Scf00084.g7586, Scf00921.g22735, Scf00968.g23023, Scf00121.g9476, Scf00351.g16049, Scf00012.g1869, Scf00302.g15048, Scf00267.g14201, Scf00073.g6961, Scf00019.g2717, Scf00771.g21615, Scf00192.g12047, Scf00145.g10428, Scf00783.g21721, Scf00080.g7366, Scf00345.g15920,
Scf00702.g20968, Scf00323.g15477, Scf00051.g5539, Scf00037.g4410, Scf00954.g22933, Scf01023.g23311, Scf00069.g6763, Scf00157.g10932, Scf00458.g18022, Scf00362.g16286, Scf00218.g12937, Scf00035.g4197, Scf01012.g23253, Scf00006.g1171, Scf00127.g9778, Scf00133.g10020, Scf00001.g137, Scf00002.g445, Scf00008.g1391, Scf00099.g8394, Scf00072.g6888, Scf00217.g12885, Scf00021.g2911, Scf00216.g12871, Scf00005.g1004,
Scf00136.g10124, Scf00027.g3512, Scf00657.g20538, Scf00053.g5665, Scf00987.g23134, Scf00530.g19074, Scf00559.g19441, Scf00108.g8843, Scf00840.g22159, Scf00736.g21292, Scf00034.g4134, Scf00410.g17186, Scf00309.g15199, Scf00295.g14893, Scf00456.g17998, Scf00169.g11388, Scf00035.g4268, Scf00079.g7301, Scf00168.g11330, Scf00012.g1849, Scf00033.g4020, Scf00196.g12204, Scf00208.g12603, Scf00116.g9249, Scf00405.g17108,
Scf00150.g10637, Scf00020.g2776, Scf00121.g9514, Scf00202.g12416, Scf00002.g462, Scf00103.g8633, Scf00079.g7266, Scf00689.g20822, Scf00668.g20650, Scf00671.g20683, Scf00352.g16088, Scf01118.g23795, Scf00762.g21523, Scf00020.g2847, Scf00088.g7828, Scf00158.g10957, Scf00206.g12549, Scf00715.g21079, Scf00027.g3458, Scf00031.g3923, Scf00162.g11136, Scf01038.g23402, Scf00633.g20286, Scf00045.g5049, Scf00021.g2926,
Scf00052.g5585, Scf00336.g15733, Scf00194.g12124, Scf00340.g15837, Scf00284.g14634, Scf00242.g13603, Scf00126.g9746, Scf00661.g20575, Scf00003.g679, Scf00007.g1260, Scf00873.g22404, Scf00506.g18760, Scf00003.g608, Scf00162.g11135, Scf00092.g8000, Scf01133.g23861, Scf00611.g20074, Scf00173.g11479, Scf00301.g15035, Scf00120.g9432, Scf00133.g10021, Scf00321.g15432, Scf00052.g5633, Scf00046.g5196, Scf00099.g8398,
Scf00038.g4466, Scf00545.g19286, Scf01237.g24267, Scf00024.g3181, Scf00598.g19923, Scf00848.g22229, Scf00865.g22346, Scf00435.g17629, Scf00165.g11240, Scf00262.g14096, Scf00094.g8144, Scf00862.g22319, Scf00164.g11220, Scf00236.g13447, Scf00041.g4782, Scf00801.g21876, Scf00417.g17313, Scf01024.g23322, Scf01011.g23246, Scf00518.g18945, Scf00076.g7113, Scf00002.g527, Scf00343.g15884, Scf00055.g5800, Scf00733.g21257,
Scf00098.g8382, Scf00321.g15431, Scf00091.g7990, Scf00343.g15889, Scf00720.g21128, Scf00058.g6043, Scf00121.g9475, Scf00061.g6252, Scf00229.g13242, Scf00015.g2245, Scf00042.g4869, Scf00101.g8494, Scf00105.g8692, Scf00058.g6069, Scf00017.g2453, Scf00954.g22934, Scf00039.g4542, Scf00001.g285, Scf00229.g13231, Scf00826.g22053, Scf00004.g860, Scf00050.g5489, Scf00105.g8693, Scf00325.g15503, Scf00311.g15228,
Scf00160.g11038, Scf00661.g20583, Scf00207.g12584, Scf00418.g17347, Scf00698.g20916, Scf00978.g23080, Scf00088.g7813, Scf00336.g15751, Scf00060.g6155, Scf00543.g19259, Scf00266.g14161, Scf01260.g24332, Scf00871.g22384, Scf00837.g22128, Scf00288.g14730, Scf00455.g17965, Scf00008.g1449, Scf00213.g12758, Scf00889.g22509, Scf00571.g19603, Scf00323.g15478, Scf00336.g15734, Scf00727.g21194, Scf00728.g21205, Scf00099.g8397,
Scf00322.g15445, Scf00226.g13158, Scf00886.g22490, Scf00837.g22129, Scf00008.g1343, Scf00098.g8390, Scf00108.g8846, Scf00187.g11898, Scf00004.g747, Scf00288.g14740, Scf00008.g1404, Scf00014.g2108, Scf00448.g17857, Scf00002.g579, Scf00567.g19545, Scf00003.g654, Scf00309.g15198, Scf00085.g7661, Scf00150.g10654, Scf00153.g10768, Scf00976.g23068, Scf00711.g21047, Scf00276.g14421, Scf00211.g12701, Scf00657.g20536,
Scf00012.g1896, Scf00545.g19295, Scf01198.g24132, Scf00685.g20783, Scf00235.g13422, Scf00706.g21002, Scf00196.g12188, Scf00616.g20108, Scf00134.g10087, Scf00015.g2174, Scf00017.g2497, Scf00989.g23145, Scf00025.g3310, Scf00117.g9319, Scf00019.g2652, Scf00034.g4177, Scf00104.g8670, Scf00025.g3333, Scf00162.g11119, Scf00276.g14418, Scf00396.g16932, Scf00015.g2175, Scf00367.g16366, Scf00026.g3340, Scf00412.g17225,
Scf00159.g10998, Scf00078.g7256, Scf00690.g20840, Scf00014.g2141, Scf00640.g20353, Scf00059.g6143, Scf00199.g12311, Scf00044.g4973, Scf00012.g1832, Scf00195.g12168, Scf00049.g5397, Scf00117.g9286, Scf00262.g14095, Scf00005.g934, Scf00239.g13535, Scf00271.g14314, Scf00129.g9852, Scf01296.g24430, Scf00068.g6667, Scf00007.g1289, Scf00200.g12349, Scf00295.g14873, Scf00195.g12163, Scf00012.g1841, Scf00640.g20352,
Scf00448.g17843, Scf00145.g10449, Scf00783.g21722, Scf00002.g484, Scf00004.g849, Scf00769.g21589, Scf00033.g4079, Scf01269.g24361, Scf00474.g18265, Scf00238.g13502, Scf00163.g11150, Scf00267.g14192, Scf00025.g3314, Scf00250.g13771, Scf00035.g4277, Scf00077.g7185, Scf00409.g17171, Scf00663.g20603, Scf00706.g20995, Scf00280.g14528, Scf00074.g7008, Scf00221.g13015, Scf00277.g14456, Scf00025.g3276, Scf00247.g13711,
Scf00331.g15640, Scf00221.g13014, Scf00052.g5631, Scf00488.g18504, Scf00110.g8976, Scf00744.g21362, Scf00138.g10209, Scf00060.g6176, Scf00936.g22816, Scf00033.g4044, Scf00411.g17202, Scf00056.g5926, Scf00111.g9027, Scf00453.g17937, Scf00271.g14316, Scf00428.g17490, Scf00133.g10047, Scf00002.g506, Scf00020.g2770, Scf00024.g3238, Scf00105.g8733, Scf00018.g2542, Scf00641.g20363, Scf01038.g23403, Scf00039.g4578,
Scf00577.g19694, Scf01002.g23201, Scf00068.g6696, Scf00020.g2798, Scf00331.g15647, Scf00048.g5301, Scf00448.g17858, Scf00921.g22739, Scf00427.g17484, Scf00582.g19739, Scf00356.g16169, Scf00107.g8818, Scf00156.g10878, Scf00162.g11133, Scf00012.g1908, Scf00196.g12176, Scf00408.g17161, Scf00129.g9851, Scf00015.g2190, Scf00005.g1052, Scf00422.g17406, Scf00079.g7272, Scf00100.g8440, Scf00444.g17800, Scf00025.g3253,
Scf00489.g18532, Scf00260.g14034, Scf00046.g5158, Scf00068.g6655, Scf00076.g7124, Scf00036.g4369, Scf00292.g14801, Scf00006.g1123, Scf01003.g23206, Scf00109.g8913, Scf00012.g1859, Scf00242.g13596, Scf00687.g20807, Scf00331.g15629, Scf00242.g13595, Scf01306.g24463, Scf00020.g2774, Scf00602.g19966, Scf00297.g14956, Scf00088.g7815, Scf00003.g724, Scf00056.g5937, Scf00003.g635, Scf00112.g9053, Scf00103.g8620,
Scf00078.g7226, Scf00028.g3546, Scf00090.g7954, Scf00419.g17359, Scf00108.g8851, Scf00001.g139, Scf00635.g20309, Scf00020.g2836, Scf00069.g6754, Scf00192.g12049, Scf00629.g20250, Scf00108.g8840, Scf00416.g17293, Scf00043.g4960, Scf00173.g11509, Scf00190.g12004, Scf00325.g15509, Scf00370.g16413, Scf00023.g3123, Scf00965.g23008, Scf00077.g7186, Scf00016.g2303, Scf00230.g13278, Scf00722.g21144, Scf01173.g24042,
Scf01205.g24156, Scf00327.g15557, Scf00031.g3939, Scf01031.g23364, Scf00370.g16425, Scf01237.g24266, Scf00130.g9909, Scf00473.g18244, Scf00279.g14504, Scf00064.g6423, Scf00213.g12764, Scf00001.g62, Scf00002.g467, Scf00780.g21687, Scf01263.g24344, Scf00001.g55, Scf00486.g18459, Scf00190.g12003, Scf01269.g24360, Scf00091.g7972
